EMBL GEMs Bdellovibrio exovorus JSS: genome-scale metabolic model of Bdellovibrio exovorus JSS
Built automatically with CarveMe from the RefSeq genome (Machado et al. 2018, PMID 30192979).

The model has 1231 reactions, 947 metabolites and 451 genes. Metabolites by compartment: cytosol 685, periplasm 151, extracellular space 111.
The model file names no subsystems; reactions are grouped by the subsystem or pathway that their identifiers have in BiGG, VMH, KEGG or MetaCyc, so a group may be only a fragment of its pathway.

Subsystems (reactions, genes):
- Exchange and demand reactions: 111, 0
- Glycerophospholipid metabolism: 105, 16
- Cell Envelope Biosynthesis: 102, 33
- Cofactor and Prosthetic Group Biosynthesis: 88, 70
- Nucleotide Salvage Pathway: 87, 45
- Transport, Inner Membrane: 62, 16
- Transport, Outer Membrane Porin: 54, 3
- Membrane Lipid Metabolism: 51, 16
- Lipopolysaccharide Biosynthesis / Recycling: 50, 24
- Transport: 41, 19
- Alternate Carbon Metabolism: 35, 29
- Inorganic Ion Transport and Metabolism: 30, 14
- Murein Recycling: 29, 19
- Arginine and proline metabolism: 28, 19
- Purine and Pyrimidine Biosynthesis: 18, 10
- Methionine Metabolism: 17, 8
- Transport, extracellular: 16, 10
- Reactions with no subsystem: 16, 7
- Glycolysis / Gluconeogenesis: 16, 17
- Cysteine Metabolism: 12, 15
- Lysine metabolism: 11, 2
- Tyrosine, Tryptophan, and Phenylalanine Metabolism: 11, 8
- Oxidative Phosphorylation: 11, 9
- Murein Biosynthesis: 11, 8
- Transport, Outer Membrane: 10, 1
- Citric Acid Cycle: 10, 11
- Threonine and Lysine Metabolism: 10, 11
- Glycine and Serine Metabolism: 10, 5
- Folate Metabolism: 9, 5
- Pentose phosphate pathway: 7, 6
- Tyrosine metabolism: 6, 3
- Amino acids and related molecules: 6, 3
- Fatty Acid Metabolism: 6, 1
- Histidine metabolism: 6, 5
- Valine, leucine, and isoleucine metabolism: 6, 3
- Aromatic Compounds Degradation, B Ketoadipate pathway: 5, 1
- Alanine and Aspartate Metabolism: 5, 5
- Glycine, serine and threonine metabolism: 5, 2
- Pyrimidine metabolism: 5, 4
- Central Metabolism: 5, 9
- 4 hydroxyphenylacetate catabolism: 4, 3
- Lipids: 4, 1
- Pyruvate metabolism: 4, 2
- Lysine biosynthesis: 4, 3
- TCA cycle: 4, 6
- Methylglyoxal Metabolism: 4, 4
- Fatty acid activation: 4, 1
- Anaplerotic Reactions: 4, 4
- NAD Metabolism: 4, 2
- Fatty Acid Degradation: 3, 3
- Nucleotide Metabolism: 3, 3
- Amino Acid Metabolism: 3, 2
- Vitamins and Cofactor Biosynthesis: 3, 3
- Sterol Biosynthesis: 3, 2
- Nitrogen metabolism: 3, 2
- Glycine, serine, alanine, and threonine metabolism: 3, 2
- Sulfur metabolism: 3, 0
- Alternate Carbon and Nitrogen source, Amines and Polyamines Metabolism: 2, 1
- Membrane bioenergetics: 2, 1
- Polyprenyl Metabolism: 2, 1
- Energy Metabolism: 2, 1
- Glutamate metabolism: 2, 2
- Glyoxylate and dicarboxylate metabolism: 2, 1
- Biomass and maintenance functions: 2, 2
- Gluconeogenesis: 2, 1
- Benzoate degradation: 1, 2
- Aminosugars metabolism: 1, 0
- Nucleotides: 1, 1
- IMP Biosynthesis: 1, 1
- Stickland Reaction: 1, 0
- Urea cycle/amino group metabolism: 1, 1
- Other Amino Acid Metabolism: 1, 1
- Transport, ABC system: 1, 0
- UTP/CTP de novo Synthesis: 1, 1
- Methane metabolism: 1, 1
- Galactose metabolism: 1, 0
- One carbon pool by folate: 1, 2
- Glucan Metabolism: 1, 0
- Glycerolipid metabolism: 1, 1
- Purine metabolism: 1, 0
- Glutathione metabolism: 1, 1
- Butanoate metabolism: 1, 1
- Terpenoid backbone biosynthesis: 1, 1
- Citrate cycle (TCA cycle): 1, 1
- Carbohydrates and related molecules: 1, 0
- Channel-type facilitator: 1, 6
- Fructose and mannose metabolism: 1, 1
- 1 2 Propanediol Catabolism: 1, 1
- Inositol Metabolism: 1, 1
- Other: 1, 0
- Nitrite metabolism: 1, 1
- Folate biosynthesis: 1, 0
- Propanoate metabolism: 1, 2
- Respiration: 1, 1
- Alanine, aspartate and glutamate metabolism: 1, 1
- Cofactor and Prosthetic Group Metabolism: 1, 3
- ATP-driven transport: 1, 5

Biomass reaction Biomass reaction: 0.000215957 10-Formyltetrahydrofolate + 0.497466 L-Alanine + 0.000215957 S-Adenosyl-L-methionine + 0.286451 L-Arginine + 0.233442 L-Asparagine + 0.233442 L-Aspartate + 52.4155 ATP + 0.00504062 Calcium + 0.00504062 Chloride + 0.000557809 Coenzyme A + 9.68419e-05 Co2+ + 0.129292 CTP + 0.000686609 Cu2+ + 0.0886878 L-Cysteine + 0.0253397 DATP + 0.0261638 DCTP + 0.0261638 DGTP + 0.0253397 DTTP + 0.000215957 Flavin adenine dinucleotide oxidized + 0.00650293 Fe2+ + 0.00756142 Fe3+ + 0.254849 L-Glutamine + 0.254849 L-Glutamate + 0.59329 Glycine + 0.208303 GTP + 47.0666 H2O + 0.0917461 L-Histidine + 0.281354 L-Isoleucine + 0.189029 Potassium + 0.436303 L-Leucine + 0.332324 L-Lysine + 0.148832 L-Methionine + 0.00840103 Magnesium + 0.000215957 5,10-Methylenetetrahydrofolate + 0.000669178 Mn2+ + 9.68419e-05 Menaquinol 8 + 0.00177318 Nicotinamide adenine dinucleotide + 0.000432883 Nicotinamide adenine dinucleotide phosphate + 0.179414 L-Phenylalanine + 0.214074 L-Proline + 0.000215957 Pyridoxal 5'-phosphate + 0.000215957 Riboflavin + 0.208977 L-Serine + 0.004201 Sulfate + 0.000215957 5,6,7,8-Tetrahydrofolate + 0.000215957 Thiamine diphosphate + 0.245675 L-Threonine + 0.0550478 L-Tryptophan + 0.133541 L-Tyrosine + 0.0968419 Undecaprenyl-diphospho-N-acetylmuramoyl-(N-acetylglucosamine)-L-ala-D-glu-meso-2,6-diaminopimeloyl-D-ala-D-ala + 0.139553 UTP + 0.409798 L-Valine + 0.000330231 Zinc => 52.2462 ADP + 52.2462 H+ + 52.242 Phosphate + 0.749462 Diphosphate